Organism: Setaria viridis

Inferred computationally, by protein orthology, from the curated rice pathway; names of forms and residue numbers follow that pathway's proteins.

Steps (the source gives no order):

Step 1: Methylglyoxal formation from amino acetone
Equation: aminoacetone [cytosol] + H2O + O2 [cytosol] => NH3 [cytosol] + H2O2 [cytosol] + MGXL [cytosol]
Catalysed by: LOC117846315 [cytosol], primary methylamine oxidase activity (EC 1.4.3.21)
Where:
  MGXL = methylglyoxal

Step 2: Threonine to glycine formation
Equation: L-Thr => Gly + CH3CHO
Compartment: cytosol
Catalysed by: Homologues of Threonine aldolase, L-allo-threonine aldolase activity (EC 4.1.2.49)
Where:
  L-Thr = L-threonine zwitterion
  Gly = glycine zwitterion
  CH3CHO = acetaldehyde
  Homologues of Threonine aldolase = any of LOC117865176, LOC117863984, LOC117863985

Members (4): LOC117846315, LOC117863984, LOC117863985, LOC117865176

Pathway: Threonine degradation
Plant Reactome R-SVI-1119271; GO: L-threonine catabolic process (GO:0006567)

Parent pathway: Amino acid catabolism